FMN biosynthesis in Arabis nemorensis

Class: Cofactor biosynthesis. Proteins placed by automatic annotation (unreviewed entries).

Other members. Genes: ANE_LOCUS22644 (A0A565CES1)
